RNA processing > pre-mRNA splicing > spliceosome-associated non-snRNP factor activities > splicing regulatory kinase (PRP4K)
Lactuca sativa, MapMan bin assignment (PLAZA 5.0)

Identifier: 16.2.6.8
Parent bin: RNA processing > pre-mRNA splicing > spliceosome-associated non-snRNP factor activities

Genes assigned to this bin (3):
- Lsat_1_v5_gn_9_72680
- Lsat_1_v5_gn_3_119060
- Lsat_1_v5_gn_8_39220
